A KEGG organism pathway
Organism: Flexistipes sinusarabici (Prokaryotes > Bacteria > Deferribacterota > Flexistipes)
Derived from the reference map by orthology, which does not show that the pathway is active here.
Only part of this genome's gene assignments is listed here.

Interactions and regulation (reference wiring, genes placed by orthology):
* Flexsi_1086 [MMAB] activates Cob(II)alamin by binding.
* Cobamide coenzyme activates Flexsi_0535 [MUT].

Genes:
* Flexsi_1937: 5-methyltetrahydrofolate--homocysteine methyltransferase [K00548; EC 2.1.1.13]
* Flexsi_1086: cob(I)alamin adenosyltransferase [K00798; EC 2.5.1.17]
* Flexsi_0535: methylmalonyl-CoA mutase [K01847; EC 5.4.99.2]

The pathway described above: Cobalamin transport and metabolism - Flexistipes sinusarabici
KEGG pathway fsi04980
Class: Organismal Systems > Digestive system
